UDP-N-acetyl-alpha-D-glucosamine biosynthesis in Kitasatospora cheerisanensis KCTC 2395

Class: Nucleotide-sugar biosynthesis. Proteins placed by automatic annotation (unreviewed entries).

Sub-pathway: UDP-N-acetyl-alpha-D-glucosamine from N-acetyl-alpha-D-glucosamine 1-phosphate
Step 1 of 1: UDP-N-acetylglucosamine diphosphorylase (EC 2.7.7.23); glucosamine-1-phosphate N-acetyltransferase (EC 2.3.1.157). Genes: glmU (KCH_46310, A0A066YT36)
  N-acetyl-alpha-D-glucosamine 1-phosphate + UTP + H(+) = UDP-N-acetyl-alpha-D-glucosamine + diphosphate [RHEA:13509]
  alpha-D-glucosamine 1-phosphate + acetyl-CoA = N-acetyl-alpha-D-glucosamine 1-phosphate + CoA + H(+) [RHEA:13725]
